Organism: Clostridium lentum. Proteins placed by automatic annotation (unreviewed entries).

Other members. Genes: H8R92_06055 (A0A8I0DP01)

Pathway: butanoate metabolism (lipid metabolism) in Clostridium lentum.
